Spermidine biosynthesis in Helicobacter fennelliae MRY12-0050

Class: Amine and polyamine biosynthesis. Proteins placed by automatic annotation (unreviewed entries).

Sub-pathway: spermidine from putrescine
Step 1 of 1: spermidine synthase (EC 2.5.1.16). Genes: speE (HFN_1350, T1D4I3)
  S-adenosyl 3-(methylsulfanyl)propylamine + putrescine = S-methyl-5'-thioadenosine + spermidine + H(+) [RHEA:12721]
